L-threonine degradation via oxydo-reductase pathway in Cereibacter sphaeroides 2.4.1

Class: Amino-acid degradation. Proteins placed by automatic annotation (unreviewed entries).

Sub-pathway: glycine from L-threonine
Step 2 of 2: glycine C-acetyltransferase (EC 2.3.1.29). Genes: kbl (RSP_2376, Q3J3V0)
  glycine + acetyl-CoA = (2S)-2-amino-3-oxobutanoate + CoA [RHEA:20736]
